Pathway: Sulfur relay system - Anseongella ginsenosidimutans
KEGG pathway agd04122
Organism: Anseongella ginsenosidimutans (Prokaryotes > Bacteria > Bacteroidota > Anseongella)
Derived from the reference map by orthology, which does not show that the pathway is active here.
Class: Genetic Information Processing > Folding, sorting and degradation

[Interactions and regulation (reference wiring, genes placed by orthology)]
  moaD binds FRZ59_16335 [moeZR]/FRZ59_01575 [moeZR].
  moaD activates FRZ59_01555 [MOCS2B].
  FRZ59_10350 [iscS]/FRZ59_13135 [iscS] activates FRZ59_16335 [moeZR]/FRZ59_01575 [moeZR].

[Genes]
  FRZ59_10350: aminotransferase class V-fold PLP-dependent enzyme [K04487; EC 2.8.1.7]
  FRZ59_13135: cysteine desulfurase [K04487; EC 2.8.1.7]
  mnmA (FRZ59_12925): tRNA 2-thiouridine(34) synthase MnmA [K00566; EC 2.8.1.13]
  FRZ59_01555: molybdenum cofactor biosynthesis protein MoaE [K03635; EC 2.8.1.12]
  moaD (FRZ59_01560): molybdopterin converting factor subunit 1 [K03636]
  FRZ59_16335: thiamine biosynthesis protein ThiF [K21147; EC 2.7.7.80, 2.7.7.-, 2.8.1.11, 2.8.1.-]
  FRZ59_01575: HesA/MoeB/ThiF family protein [K21147; EC 2.7.7.80, 2.7.7.-, 2.8.1.11, 2.8.1.-]
  moaC (FRZ59_01545): cyclic pyranopterin monophosphate synthase MoaC [K03637; EC 4.6.1.17]
  thiS (FRZ59_16300): sulfur carrier protein ThiS [K03154]
